Organism: Odoribacter laneus YIT 12061
Category: Metabolite Pathway / Metabolic
Propagated by homology from SMP0001903

## Summary
The pathway can start in various spots. First step in this case starts with NADH interacting with a menaquinone oxidoreductase resulting in the release of a NADH and a hydrogen Ion, at the same time in the inner membrane a menaquinone interacts with 2 electrons and 2 hydrogen ions thus releasing a menaquinol. This allows for 4 hydrogen ions to be transferred from the cytosol to the periplasmic space. The menaquinol then interacts with a trimethylamine N-oxide reductase resulting in the release of 2 hydrogen ion and 2 electrons. At the same time trimethylamine N-oxide and 3 hydrogen ions interact with the enzyme trimethylamine N-oxide reductase resulting in the release of a trimethylamine and a water molecule, this reaction happening in the periplasmic space. The second set of reactions starts with a hydrogen interacting with a menaquinone oxidoreductase resulting in the release of two electrons being released into the inner membrane which then react with with 2 hydrogen ion and a menaquinone to produce a menaquinol. This menaquinol then reacts with a trimethylamine N-oxide reductase following the same steps as mentioned before. The third set of reactions starts with with formate interacting with a formate dehydrogenase-O resulting in a release of carbon dioxide and a hydrogen ion, this releases 2 electrons that interact with a menaquinone and two hydrogen ions. This releases a menaquinol which then reacts with a trimethylamine N-oxide reductase following the same steps as mentioned before

## Proteins
NADH-quinone oxidoreductase subunit H; NADH-quinone oxidoreductase subunit J; NADH-quinone oxidoreductase subunit K; NADH-quinone oxidoreductase subunit N; NADH-quinone oxidoreductase subunit E; NADH-quinone oxidoreductase subunit B; Oxidoreductase; Transporter; NADH-quinone oxidoreductase subunit A

## Genes in the diagram
nuoH, HMPREF9449_01340, nuoK, HMPREF9449_01338, HMPREF9449_01337, nuoN, HMPREF9449_00436, HMPREF9449_00438, HMPREF9449_00437, nuoB, nuoD, HMPREF9449_01341, HMPREF9449_01540, HMPREF9449_01497, HMPREF9449_02766, nuoA

## Compounds and other labels in the diagram
4Fe-4S; Carbon dioxide; Electron; Formic acid; Hydrogen Ion; Menaquinol 8; menaquinone-8; NAD; NADH; NAD  H+; Protein; Trimethylamine; Trimethylamine N-oxide; Water

Pathway: N-Oxide Electron Transfer (SMP0645395)